Pathway: Folate transport and metabolism - Bradyrhizobium guangzhouense
KEGG pathway bgz04981
Organism: Bradyrhizobium guangzhouense (Prokaryotes > Bacteria > Alphaproteobacteria > Bradyrhizobium)
Derived from the reference map by orthology, which does not show that the pathway is active here.
Only part of this genome's gene assignments is listed here.
Class: Organismal Systems > Digestive system

## Genes
XH91_09570: dihydrofolate reductase [K00287; EC 1.5.1.3]
XH91_05920: methionine synthase [K00548; EC 2.1.1.13]
XH91_09560: thymidylate synthase [K00560; EC 2.1.1.45]
glyA (XH91_15865): serine hydroxymethyltransferase [K00600; EC 2.1.2.1]
XH91_06520: 5-formyltetrahydrofolate cyclo-ligase [K01934; EC 6.3.3.2]
